L-lysine biosynthesis via AAA pathway in Cohaesibacter gelatinilyticus

Class: Amino-acid biosynthesis. Proteins placed by automatic annotation (unreviewed entries).

Sub-pathway: L-lysine from L-alpha-aminoadipate (fungal route)
Step 3 of 3: saccharopine dehydrogenase (NAD(+), L-lysine-forming) (EC 1.5.1.7). Genes: SAMN06265368_2960 (A0A285PDP1)
  L-saccharopine + NAD(+) + H2O = L-lysine + 2-oxoglutarate + NADH + H(+) [RHEA:12440]
